Pathway: Fluorobenzoate degradation - Nocardia cyriacigeorgica
KEGG pathway ncy00364
Organism: Nocardia cyriacigeorgica (Prokaryotes > Bacteria > Actinomycetota > Nocardia)
Projected from a reference pathway through KEGG orthologs, so not all of it need apply to this organism.
Class: Metabolism > Xenobiotics biodegradation and metabolism

Reactions:
- 5-Fluoromuconolactone => 2-Maleylacetate. 5-Fluoromuconolactone + H2O <=> 2-Maleylacetate + Hydrofluoric acid (R08120, EC 3.1.1.45). Catalysed by carboxymethylenebutenolidase: NOCYR_0185.
- 4-Fluoromuconolactone => 2-Maleylacetate. 4-Fluoromuconolactone + H2O <=> 2-Maleylacetate + Hydrofluoric acid (R08121, EC 3.1.1.45). Catalysed by carboxymethylenebutenolidase: NOCYR_0185.
